L-homocysteine biosynthesis in Christensenella hongkongensis

Class: Amino-acid biosynthesis. Proteins placed by automatic annotation (unreviewed entries).

Sub-pathway: L-homocysteine from S-adenosyl-L-homocysteine
Step 1 of 1: adenosylhomocysteinase (EC 3.13.2.1). Genes: CHK_1168 (A0A0M2NMC4)
  S-adenosyl-L-homocysteine + H2O = L-homocysteine + adenosine [RHEA:21708]
